DTDP-L-rhamnose biosynthesis in Litoreibacter janthinus

Class: Carbohydrate biosynthesis. Proteins placed by automatic annotation (unreviewed entries).

Member: dTDP-4-dehydrorhamnose 3,5-epimerase (EC 5.1.3.13). Genes: SAMN04488002_3691 (A0A1I6ICP8)
  dTDP-4-dehydro-6-deoxy-alpha-D-glucose = dTDP-4-dehydro-beta-L-rhamnose [RHEA:16969]
Member: dTDP-4-dehydrorhamnose reductase (EC 1.1.1.133). Genes: SAMN04488002_3693 (A0A1I6ICN5)
  dTDP-beta-L-rhamnose + NADP(+) = dTDP-4-dehydro-beta-L-rhamnose + NADPH + H(+) [RHEA:21796]
